A KEGG organism pathway
Organism: Bordetella pseudohinzii (Prokaryotes > Bacteria > Betaproteobacteria > Bordetella)
Projected from a reference pathway through KEGG orthologs, so not all of it need apply to this organism.

Reaction sequence 1:
Step 1: Oxaloacetate => Phosphoenolpyruvate. GTP + Oxaloacetate <=> GDP + Phosphoenolpyruvate + CO2 (R00431, EC 4.1.1.32). Catalysed by phosphoenolpyruvate carboxykinase (GTP): BBN53_11265. Alternatively: ITP + Oxaloacetate <=> IDP + Phosphoenolpyruvate + CO2 (R00726, EC 4.1.1.32). Catalysed by phosphoenolpyruvate carboxykinase (GTP): BBN53_11265.
Step 2: Phosphoenolpyruvate <=> 2-Phospho-D-glycerate. 2-Phospho-D-glycerate <=> Phosphoenolpyruvate + H2O (R00658, EC 4.2.1.11). Catalysed by enolase 1/2/3: BBN53_06185.
Step 3: 2-Phospho-D-glycerate <=> 3-Phospho-D-glycerate (R01518, EC 5.4.2.11). Catalysed by 2,3-bisphosphoglycerate-dependent phosphoglycerate mutase: gpmA (BBN53_19300); 2,3-bisphosphoglycerate-dependent phosphoglycerate mutase: BBN53_13950.
Step 4: 3-Phospho-D-glycerate <=> 3-Phospho-D-glyceroyl phosphate. ATP + 3-Phospho-D-glycerate <=> ADP + 3-Phospho-D-glyceroyl phosphate (R01512, EC 2.7.2.3). Catalysed by phosphoglycerate kinase: BBN53_14350.
Step 5: 3-Phospho-D-glyceroyl phosphate <=> D-Glyceraldehyde 3-phosphate. D-Glyceraldehyde 3-phosphate + Orthophosphate + NAD+ <=> 3-Phospho-D-glyceroyl phosphate + NADH + H+ (R01061, EC 1.2.1.12). Catalysed by glyceraldehyde 3-phosphate dehydrogenase (phosphorylating): BBN53_14355.
Step 6: D-Glyceraldehyde 3-phosphate <=> Glycerone phosphate (R01015, EC 5.3.1.1). Catalysed by triosephosphate isomerase (TIM): BBN53_16345.
Step 7: Glycerone phosphate + D-Glyceraldehyde 3-phosphate <=> D-Fructose 1,6-bisphosphate. D-Fructose 1,6-bisphosphate <=> Glycerone phosphate + D-Glyceraldehyde 3-phosphate (R01068, EC 4.1.2.13). Catalysed by fructose-bisphosphate aldolase, class II: BBN53_14135.
Step 8: D-Fructose 1,6-bisphosphate => D-Fructose 6-phosphate. D-Fructose 1,6-bisphosphate + H2O <=> D-Fructose 6-phosphate + Orthophosphate (R00762, EC 3.1.3.11). Catalysed by fructose-1,6-bisphosphatase I: BBN53_07445.

Reaction sequence 2:
Step 1: Pyruvate + Thiamin diphosphate => 2-(alpha-Hydroxyethyl)thiamine diphosphate. Pyruvate + Thiamin diphosphate <=> 2-(alpha-Hydroxyethyl)thiamine diphosphate + CO2 (R00014, EC 1.2.4.1). Catalysed by pyruvate dehydrogenase E1 component: BBN53_06315, BBN53_08655.
Step 2: 2-(alpha-Hydroxyethyl)thiamine diphosphate + Enzyme N6-(lipoyl)lysine <=> [Dihydrolipoyllysine-residue acetyltransferase] S-acetyldihydrolipoyllysine + Thiamin diphosphate (R03270, EC 1.2.4.1). Catalysed by pyruvate dehydrogenase E1 component: BBN53_06315, BBN53_08655.
Step 3: [Dihydrolipoyllysine-residue acetyltransferase] S-acetyldihydrolipoyllysine <=> Acetyl-CoA + Enzyme N6-(dihydrolipoyl)lysine. Acetyl-CoA + Enzyme N6-(dihydrolipoyl)lysine <=> CoA + [Dihydrolipoyllysine-residue acetyltransferase] S-acetyldihydrolipoyllysine (R02569, EC 2.3.1.12). Catalysed by pyruvate dehydrogenase E2 component (dihydrolipoyllysine-residue acetyltransferase): BBN53_08660.
  Alternative to steps 1-3: Pyruvate => Acetyl-CoA. Pyruvate + CoA + NAD+ <=> Acetyl-CoA + CO2 + NADH + H+ (R00209, EC 1.2.1.104). Catalysed by pyruvate dehydrogenase E1 component: BBN53_06315, BBN53_08655; dihydrolipoyl dehydrogenase: BBN53_06335, BBN53_08665, BBN53_10880; pyruvate dehydrogenase E2 component (dihydrolipoyllysine-residue acetyltransferase): BBN53_08660.
Step 4: Enzyme N6-(dihydrolipoyl)lysine <=> Enzyme N6-(lipoyl)lysine. Enzyme N6-(dihydrolipoyl)lysine + NAD+ <=> Enzyme N6-(lipoyl)lysine + NADH + H+ (R07618, EC 1.8.1.4). Catalysed by dihydrolipoyl dehydrogenase: BBN53_06335, BBN53_08665, BBN53_10880.

Reaction sequence 3 (genes listed for only part of it):
Step 1: alpha-D-Glucose => alpha-D-Glucose 6-phosphate. Reaction R01786 or R02189 or R09085. No gene is listed for this step.
Step 2: alpha-D-Glucose 6-phosphate <=> D-Fructose 6-phosphate (R13199, EC 5.3.1.9). Catalysed by glucose-6-phosphate isomerase: BBN53_18150.
Step 3: D-Fructose 6-phosphate => D-Fructose 1,6-bisphosphate. Reaction R00756 or R05805. No gene is listed for this step.
Step 4: D-Fructose 1,6-bisphosphate <=> Glycerone phosphate + D-Glyceraldehyde 3-phosphate. Reaction R01068 (BBN53_14135), as in step 7 of reaction sequence 1.
Step 5: Glycerone phosphate <=> D-Glyceraldehyde 3-phosphate. Reaction R01015 (BBN53_16345), as in step 6 of reaction sequence 1.
Step 6: D-Glyceraldehyde 3-phosphate <=> 3-Phospho-D-glyceroyl phosphate. Reaction R01061 (BBN53_14355), as in step 5 of reaction sequence 1.
Step 7: 3-Phospho-D-glyceroyl phosphate <=> 3-Phospho-D-glycerate. Reaction R01512 (BBN53_14350), as in step 4 of reaction sequence 1.
Step 8: 3-Phospho-D-glycerate <=> 2-Phospho-D-glycerate. Reaction R01518 (gpmA, BBN53_13950), as in step 3 of reaction sequence 1.
Step 9: 2-Phospho-D-glycerate <=> Phosphoenolpyruvate. Reaction R00658 (BBN53_06185), as in step 2 of reaction sequence 1.
Step 10: Phosphoenolpyruvate => Pyruvate. ATP + Pyruvate <=> ADP + Phosphoenolpyruvate (R00200, EC 2.7.1.40). Catalysed by pyruvate kinase: BBN53_03865.

Further reactions:
  alpha-D-Glucose 6-phosphate <=> beta-D-Glucose 6-phosphate (R02739, EC 5.3.1.9). Catalysed by glucose-6-phosphate isomerase: BBN53_18150.
  alpha-D-Glucose 6-phosphate <=> beta-D-Fructose 6-phosphate (R02740, EC 5.3.1.9). Catalysed by glucose-6-phosphate isomerase: BBN53_18150.
  Pyruvate <=> Phosphoenolpyruvate. ATP + Pyruvate + H2O <=> AMP + Phosphoenolpyruvate + Orthophosphate (R00199, EC 2.7.9.2). Catalysed by pyruvate, water dikinase: BBN53_09120.
  Acetyl-CoA => Acetate. ATP + Acetate + CoA <=> ADP + Acetyl-CoA + Orthophosphate (R00229, EC 6.2.1.13). Catalysed by acetate---CoA ligase (ADP-forming): BBN53_09640, BBN53_11490, BBN53_18660.
  Acetate => Acetyl-CoA. ATP + Acetate + CoA <=> AMP + Diphosphate + Acetyl-CoA (R00235, EC 6.2.1.1). Catalysed by acetyl-CoA synthetase: BBN53_09585, BBN53_06085, BBN53_06210.
  Acetaldehyde <=> Acetate. Acetaldehyde + NAD+ + H2O <=> Acetate + NADH + H+ (R00710, EC 1.2.1.3). Catalysed by aldehyde dehydrogenase (NAD+): BBN53_00255, BBN53_09670.
  (S)-Lactate <=> Pyruvate. (S)-Lactate + NAD+ <=> Pyruvate + NADH + H+ (R00703, EC 1.1.1.27). Catalysed by L-lactate dehydrogenase: BBN53_01775.
  Ethanol <=> Acetaldehyde. Ethanol + NAD+ <=> Acetaldehyde + NADH + H+ (R00754, EC 1.1.1.1). Catalysed by S-(hydroxymethyl)glutathione dehydrogenase / alcohol dehydrogenase: BBN53_00755; alcohol dehydrogenase, propanol-preferring: BBN53_01330, BBN53_18290.
  D-Glucose 1-phosphate <=> alpha-D-Glucose 6-phosphate (R00959, EC 5.4.2.2). Catalysed by phosphomannomutase / phosphoglucomutase: BBN53_18145.

The pathway described above: Glycolysis / Gluconeogenesis - Bordetella pseudohinzii
KEGG pathway bpdz00010
Class: Metabolism > Carbohydrate metabolism

Glycolysis is the process of converting glucose into pyruvate and generating small amounts of ATP (energy) and NADH (reducing power). It is a central pathway that produces important precursor metabolites: six-carbon compounds of glucose-6P and fructose-6P and three-carbon compounds of glycerone-P, glyceraldehyde-3P, glycerate-3P, phosphoenolpyruvate, and pyruvate. Acetyl-CoA, another important precursor metabolite, is produced by oxidative decarboxylation of pyruvate. When the enzyme genes of this pathway are examined in completely sequenced genomes, the reaction steps of three-carbon compounds from glycerone-P to pyruvate form a conserved core module, which is found in almost all organisms and which sometimes contains operon structures in bacterial genomes. Gluconeogenesis is a synthesis pathway of glucose from noncarbohydrate precursors. It is essentially a reversal of glycolysis with minor variations of alternative paths.

Modules complete in this genome:
  Glycolysis, core module involving three-carbon compounds (M00002)
  Gluconeogenesis, oxaloacetate => fructose-6P (M00003)
  Pyruvate oxidation, pyruvate => acetyl-CoA (M00307)
